Pathway: Nitrotoluene degradation - Paludibaculum fermentans
KEGG pathway pfer00633
Organism: Paludibaculum fermentans (Prokaryotes > Bacteria > Acidobacteriota > Paludibaculum)
Projected from a reference pathway through KEGG orthologs, so not all of it need apply to this organism.
Class: Metabolism > Xenobiotics biodegradation and metabolism

## Reactions
- Trinitrotoluene => 4-Hydroxylamino-2,6-dinitrotoluene. Trinitrotoluene + 2 NADPH + 2 H+ <=> 4-Hydroxylamino-2,6-dinitrotoluene + 2 NADP+ + H2O (R08014, EC 1.-.-.-). Catalysed by N-ethylmaleimide reductase: IRI77_13490.
- 2,4-Diamino-6-nitrotoluene <=> 2,4-Diamino-6-hydroxylaminotoluene (R08034, EC 1.12.99.6). Catalysed by hydrogenase large subunit: IRI77_02815; hydrogenase small subunit: IRI77_02810.
- Trinitrotoluene => 4-Hydroxylamino-2,6-dinitrotoluene. Trinitrotoluene + 2 NADH + 2 H+ <=> 4-Hydroxylamino-2,6-dinitrotoluene + 2 NAD+ + H2O (R08017, EC 1.-.-.-). Catalysed by N-ethylmaleimide reductase: IRI77_13490.
- Trinitrotoluene => 2-Hydroxylamino-4,6-dinitrotoluene. Trinitrotoluene + 2 NADH + 2 H+ <=> 2-Hydroxylamino-4,6-dinitrotoluene + 2 NAD+ + H2O (R08042, EC 1.-.-.-). Catalysed by N-ethylmaleimide reductase: IRI77_13490.
